Molybdopterin biosynthesis in Romboutsia maritimum

Class: Cofactor biosynthesis. Proteins placed by automatic annotation (unreviewed entries).

Member: molybdopterin molybdotransferase (EC 2.10.1.1). Genes: CHF27_013485 (A0A371IPL9), CHF27_008390 (A0A371ISD4)
  adenylyl-molybdopterin + molybdate = Mo-molybdopterin + AMP + H(+) [RHEA:35047]
Member: GTP 3',8-cyclase (EC 4.1.99.22). Genes: moaA (CHF27_006305, A0A371ITD0)
  GTP + AH2 + S-adenosyl-L-methionine = (8S)-3',8-cyclo-7,8-dihydroguanosine 5'-triphosphate + 5'-deoxyadenosine + L-methionine + A + H(+) [RHEA:49576]
Member: cyclic pyranopterin monophosphate synthase (EC 4.6.1.17). Genes: moaC (CHF27_006300, A0A371ITC5)
  (8S)-3',8-cyclo-7,8-dihydroguanosine 5'-triphosphate = cyclic pyranopterin phosphate + diphosphate [RHEA:49580]
Other members. Genes: CHF27_006310 (A0A371ITC6)
